One subsystem of 2494701.30 (emmamglass/ProbioticsAndWomensHealth), a genome-scale metabolic model of Enterobacter chengduensis: 20 reactions and 26 genes.
The model file names no subsystems; reactions are grouped by the subsystem or pathway that their identifiers have in BiGG, VMH, KEGG or MetaCyc, so a group may be only a fragment of its pathway.
Gene identifiers with a prefix, such as hsi:BOX17_13615, appear to be sequence matches in KEGG and can belong to other species.

1. glutathione-S-transferase, EC 2.5.1.18
   GSH + 2,3-Epoxyaflatoxin B1 ⇌ Aflatoxin B1exo-8,9-epoxide-GSH  (cytosol)
   Genes: hsi:BOX17_13615 or merd:EB233_03965 or reh:H16_B0522 or zpa:C3497_00910 or palh:B1H58_06770 or echg:FY206_01665 or echg:FY206_11485 or echg:FY206_08285 or echg:FY206_11055 or rei:IE4771_CH02449 or ccup:BKK81_23820 or echg:FY206_17250 or noe:CLI64_17800 or sjp:SJA_C1-19860 or mrm:A7982_02346 or thi:THI_2919

2. 1,1-Dichloroethylene-Epoxide:Glutathione S-(Chloroepoxyethyl)Transferase [2-(S-Glutathionyl)Acetyl-Chloride-Forming], EC 2.5.1.18
   2,2-Dichlorooxirane + GSH ⇌ 2-(S-Glutathionyl)acetyl chloride + Cl- + H+  (cytosol)
   Genes: hsi:BOX17_13615 or merd:EB233_03965 or reh:H16_B0522 or zpa:C3497_00910 or palh:B1H58_06770 or echg:FY206_01665 or echg:FY206_11485 or echg:FY206_08285 or echg:FY206_11055 or rei:IE4771_CH02449 or ccup:BKK81_23820 or echg:FY206_17250 or noe:CLI64_17800 or sjp:SJA_C1-19860 or mrm:A7982_02346 or thi:THI_2919

3. Trichloroethene:Glutathione S-(1,2-Dichlorovinyl)Transferase, EC 2.5.1.18
   TCE + GSH ⇌ DCVG + H+ + Cl-  (cytosol)
   Genes: hsi:BOX17_13615 or merd:EB233_03965 or reh:H16_B0522 or zpa:C3497_00910 or palh:B1H58_06770 or echg:FY206_01665 or echg:FY206_11485 or echg:FY206_08285 or echg:FY206_11055 or rei:IE4771_CH02449 or ccup:BKK81_23820 or echg:FY206_17250 or noe:CLI64_17800 or sjp:SJA_C1-19860 or mrm:A7982_02346 or thi:THI_2919

4. 2-(S-Glutathionyl)Acetyl-Chloride:Glutathione 2-(S-Glutathionyl)Acetyltransferase, EC 2.5.1.18
   GSH + 2-(S-Glutathionyl)acetyl chloride ⇌ 2-(S-Glutathionyl)acetyl glutathione + H+ + Cl-  (cytosol)
   Genes: hsi:BOX17_13615 or merd:EB233_03965 or reh:H16_B0522 or zpa:C3497_00910 or palh:B1H58_06770 or echg:FY206_01665 or echg:FY206_11485 or echg:FY206_08285 or echg:FY206_11055 or rei:IE4771_CH02449 or ccup:BKK81_23820 or echg:FY206_17250 or noe:CLI64_17800 or sjp:SJA_C1-19860 or mrm:A7982_02346 or thi:THI_2919

5. Chloroacetyl-Chloride:Glutathione S-Chloroacetyltransferase, EC 2.5.1.18
   Chloroacetyl chloride + GSH ⇌ S-(2-Chloroacetyl)glutathione + H+ + Cl-  (cytosol)
   Genes: hsi:BOX17_13615 or merd:EB233_03965 or reh:H16_B0522 or zpa:C3497_00910 or palh:B1H58_06770 or echg:FY206_01665 or echg:FY206_11485 or echg:FY206_08285 or echg:FY206_11055 or rei:IE4771_CH02449 or ccup:BKK81_23820 or echg:FY206_17250 or noe:CLI64_17800 or sjp:SJA_C1-19860 or mrm:A7982_02346 or thi:THI_2919

6. 1-Nitro-5-Hydroxy-6-Glutathionyl-5,6-Dihydronaphthalene Glutathione-Lyase (Epoxide-Forming), EC 2.5.1.18
   1-Nitronaphthalene-5,6-oxide + GSH ⇌ 1-Nitro-5-hydroxy-6-glutathionyl-5,6-dihydronaphthalene  (cytosol)
   Genes: hsi:BOX17_13615 or merd:EB233_03965 or reh:H16_B0522 or zpa:C3497_00910 or palh:B1H58_06770 or echg:FY206_01665 or echg:FY206_11485 or echg:FY206_08285 or echg:FY206_11055 or rei:IE4771_CH02449 or ccup:BKK81_23820 or echg:FY206_17250 or noe:CLI64_17800 or sjp:SJA_C1-19860 or mrm:A7982_02346 or thi:THI_2919

7. 1-Nitro-7-Hydroxy-8-Glutathionyl-7,8-Dihydronaphthalene Glutathione-Lyase (Epoxide-Forming), EC 2.5.1.18
   1-Nitronaphthalene-7,8-oxide + GSH ⇌ 1-Nitro-7-hydroxy-8-glutathionyl-7,8-dihydronaphthalene  (cytosol)
   Genes: hsi:BOX17_13615 or merd:EB233_03965 or reh:H16_B0522 or zpa:C3497_00910 or palh:B1H58_06770 or echg:FY206_01665 or echg:FY206_11485 or echg:FY206_08285 or echg:FY206_11055 or rei:IE4771_CH02449 or ccup:BKK81_23820 or echg:FY206_17250 or noe:CLI64_17800 or sjp:SJA_C1-19860 or mrm:A7982_02346 or thi:THI_2919

8. 2,3-Dihydro-2-S-Glutathionyl-3-Hydroxy Bromobenzene Glutathione-Lyase (Epoxide-Forming), EC 2.5.1.18
   Bromobenzene-2,3-oxide + GSH ⇌ 2,3-Dihydro-2-S-glutathionyl-3-hydroxy bromobenzene  (cytosol)
   Genes: hsi:BOX17_13615 or merd:EB233_03965 or reh:H16_B0522 or zpa:C3497_00910 or palh:B1H58_06770 or echg:FY206_01665 or echg:FY206_11485 or echg:FY206_08285 or echg:FY206_11055 or rei:IE4771_CH02449 or ccup:BKK81_23820 or echg:FY206_17250 or noe:CLI64_17800 or sjp:SJA_C1-19860 or mrm:A7982_02346 or thi:THI_2919

9. 7,8-dihydro-7-hydroxy-8-S-glutathionyl-benzo[a]pyrene hydrolase, EC 2.5.1.18
   Benzo[a]pyrene-cis-7,8-dihydrodiol + GSH ⇌ 7,8-Dihydro-7-hydroxy-8-S-glutathionyl-benzo[a]pyrene + H2O  (cytosol)
   Genes: hsi:BOX17_13615 or merd:EB233_03965 or reh:H16_B0522 or zpa:C3497_00910 or palh:B1H58_06770 or echg:FY206_01665 or echg:FY206_11485 or echg:FY206_08285 or echg:FY206_11055 or rei:IE4771_CH02449 or ccup:BKK81_23820 or echg:FY206_17250 or noe:CLI64_17800 or sjp:SJA_C1-19860 or mrm:A7982_02346 or thi:THI_2919

10. (1S)-Hydroxy-(2S)-Glutathionyl-1,2-Dihydronaphthalene Glutathione-Lyase (Epoxide-Forming), EC 2.5.1.18
   (1S,2R)-Naphthalene epoxide + GSH ⇌ (1S)-Hydroxy-(2S)-glutathionyl-1,2-dihydronaphthalene  (cytosol)
   Genes: hsi:BOX17_13615 or merd:EB233_03965 or reh:H16_B0522 or zpa:C3497_00910 or palh:B1H58_06770 or echg:FY206_01665 or echg:FY206_11485 or echg:FY206_08285 or echg:FY206_11055 or rei:IE4771_CH02449 or ccup:BKK81_23820 or echg:FY206_17250 or noe:CLI64_17800 or sjp:SJA_C1-19860 or mrm:A7982_02346 or thi:THI_2919

11. S-(2,2-Dichloro-1-Hydroxy)Ethyl-Glutathione 2,2-Dichloroacetaldehyde-Lyase (Glutathione-Forming), EC 2.5.1.18
   2,2-Dichloroacetaldehyde + GSH ⇌ S-(2,2-Dichloro-1-hydroxy)ethyl glutathione  (cytosol)
   Genes: hsi:BOX17_13615 or merd:EB233_03965 or reh:H16_B0522 or zpa:C3497_00910 or palh:B1H58_06770 or echg:FY206_01665 or echg:FY206_11485 or echg:FY206_08285 or echg:FY206_11055 or rei:IE4771_CH02449 or ccup:BKK81_23820 or echg:FY206_17250 or noe:CLI64_17800 or sjp:SJA_C1-19860 or mrm:A7982_02346 or thi:THI_2919

12. 4,5-Dihydro-4-Hydroxy-5-S-Glutathionyl-Benzo[A]Pyrene Glutathione-Lyase (Epoxide-Forming), EC 2.5.1.18
   Benzo[a]pyrene-4,5-oxide + GSH ⇌ 4,5-Dihydro-4-hydroxy-5-S-glutathionyl-benzo[a]pyrene  (cytosol)
   Genes: hsi:BOX17_13615 or merd:EB233_03965 or reh:H16_B0522 or zpa:C3497_00910 or palh:B1H58_06770 or echg:FY206_01665 or echg:FY206_11485 or echg:FY206_08285 or echg:FY206_11055 or rei:IE4771_CH02449 or ccup:BKK81_23820 or echg:FY206_17250 or noe:CLI64_17800 or sjp:SJA_C1-19860 or mrm:A7982_02346 or thi:THI_2919

13. 2-Bromoacetaldehyde:Glutathione S-(Formylmethyl)Transferase, EC 2.5.1.18
   2-Bromoacetaldehyde + GSH ⇌ HBr + S-(Formylmethyl)glutathione + H+  (cytosol)
   Genes: hsi:BOX17_13615 or merd:EB233_03965 or reh:H16_B0522 or zpa:C3497_00910 or palh:B1H58_06770 or echg:FY206_01665 or echg:FY206_11485 or echg:FY206_08285 or echg:FY206_11055 or rei:IE4771_CH02449 or ccup:BKK81_23820 or echg:FY206_17250 or noe:CLI64_17800 or sjp:SJA_C1-19860 or mrm:A7982_02346 or thi:THI_2919

14. 1,2-Dibromoethane:Glutathione Ethylenetransferase, EC 2.5.1.18
   1,2-Dibromoethane + GSH ⇌ Glutathione episulfonium ion + H+ + 2 HBr  (cytosol)
   Genes: hsi:BOX17_13615 or merd:EB233_03965 or reh:H16_B0522 or zpa:C3497_00910 or palh:B1H58_06770 or echg:FY206_01665 or echg:FY206_11485 or echg:FY206_08285 or echg:FY206_11055 or rei:IE4771_CH02449 or ccup:BKK81_23820 or echg:FY206_17250 or noe:CLI64_17800 or sjp:SJA_C1-19860 or mrm:A7982_02346 or thi:THI_2919

15. (1R)-Glutathionyl-(2R)-Hydroxy-1,2-Dihydronaphthalene Glutathione-Lyase (Epoxide-Forming), EC 2.5.1.18
   GSH + (1S,2R)-Naphthalene epoxide ⇌ (1R)-Glutathionyl-(2R)-hydroxy-1,2-dihydronaphthalene  (cytosol)
   Genes: hsi:BOX17_13615 or merd:EB233_03965 or reh:H16_B0522 or zpa:C3497_00910 or palh:B1H58_06770 or echg:FY206_01665 or echg:FY206_11485 or echg:FY206_08285 or echg:FY206_11055 or rei:IE4771_CH02449 or ccup:BKK81_23820 or echg:FY206_17250 or noe:CLI64_17800 or sjp:SJA_C1-19860 or mrm:A7982_02346 or thi:THI_2919

16. 3,4-Dihydro-3-Hydroxy-4-S-Glutathionyl Bromobenzene Glutathione-Lyase (Epoxide-Forming), EC 2.5.1.18
   Bromobenzene-3,4-oxide + GSH ⇌ 3,4-Dihydro-3-hydroxy-4-S-glutathionyl bromobenzene  (cytosol)
   Genes: hsi:BOX17_13615 or merd:EB233_03965 or reh:H16_B0522 or zpa:C3497_00910 or palh:B1H58_06770 or echg:FY206_01665 or echg:FY206_11485 or echg:FY206_08285 or echg:FY206_11055 or rei:IE4771_CH02449 or ccup:BKK81_23820 or echg:FY206_17250 or noe:CLI64_17800 or sjp:SJA_C1-19860 or mrm:A7982_02346 or thi:THI_2919

17. 1-Nitro-5-Glutathionyl-6-Hydroxy-5,6-Dihydronaphthalene Glutathione-Lyase (Epoxide-Forming), EC 2.5.1.18
   GSH + 1-Nitronaphthalene-5,6-oxide ⇌ 1-Nitro-5-glutathionyl-6-hydroxy-5,6-dihydronaphthalene  (cytosol)
   Genes: hsi:BOX17_13615 or merd:EB233_03965 or reh:H16_B0522 or zpa:C3497_00910 or palh:B1H58_06770 or echg:FY206_01665 or echg:FY206_11485 or echg:FY206_08285 or echg:FY206_11055 or rei:IE4771_CH02449 or ccup:BKK81_23820 or echg:FY206_17250 or noe:CLI64_17800 or sjp:SJA_C1-19860 or mrm:A7982_02346 or thi:THI_2919

18. (1R)-Hydroxy-(2R)-Glutathionyl-1,2-Dihydronaphthalene Glutathione-Lyase (Epoxide-Forming), EC 2.5.1.18
   (1R,2S)-Naphthalene epoxide + GSH ⇌ (1R)-Hydroxy-(2R)-glutathionyl-1,2-dihydronaphthalene  (cytosol)
   Genes: hsi:BOX17_13615 or merd:EB233_03965 or reh:H16_B0522 or zpa:C3497_00910 or palh:B1H58_06770 or echg:FY206_01665 or echg:FY206_11485 or echg:FY206_08285 or echg:FY206_11055 or rei:IE4771_CH02449 or ccup:BKK81_23820 or echg:FY206_17250 or noe:CLI64_17800 or sjp:SJA_C1-19860 or mrm:A7982_02346 or thi:THI_2919

19. 1-Nitro-7-Glutathionyl-8-Hydroxy-7,8-Dihydronaphthalene Glutathione-Lyase (Epoxide-Forming), EC 2.5.1.18
   GSH + 1-Nitronaphthalene-7,8-oxide ⇌ 1-Nitro-7-glutathionyl-8-hydroxy-7,8-dihydronaphthalene  (cytosol)
   Genes: hsi:BOX17_13615 or merd:EB233_03965 or reh:H16_B0522 or zpa:C3497_00910 or palh:B1H58_06770 or echg:FY206_01665 or echg:FY206_11485 or echg:FY206_08285 or echg:FY206_11055 or rei:IE4771_CH02449 or ccup:BKK81_23820 or echg:FY206_17250 or noe:CLI64_17800 or sjp:SJA_C1-19860 or mrm:A7982_02346 or thi:THI_2919

20. Trichloroethanol:NAD+ oxidoreductase, EC 1.1.1.1
   Chloral hydrate + NADH + H+ ⇌ Trichloroethanol + H2O + NAD  (cytosol)
   Genes: echg:FY206_12885 or cen:LH86_04125 or ecle:ECNIH2_24470 or xom:XOO1325 or echg:FY206_12090 or bpt:Bpet3517 or reh:H16_B1699 or echg:FY206_24120 or trb:HB776_05105 or reh:H16_B0517

Subsystem: Metabolism of xenobiotics by cytochrome P450